peptidoglycan maturation (meso-diaminopimelate containing)

Organism: Shewanella oneidensis MR-1
Source: SONE211586Cyc 22.5 (computationally predicted pathway/genome database)

Identifier: PWY0-1586
Pathway class: Peptidoglycan Biosynthesis
Linked pathways: ditrans,octacis-undecaprenyldiphospho-[(N-acetyl-β-D-glucosaminyl)-(1,4)-]-N-acetyl-α-D-muramoyl-L-alanyl-γ-D-glutamyl-meso-2,6-diaminopimeloyl-D-alanyl-D-alanine -> peptidoglycan biosynthesis I (meso-diaminopimelate containing)
Evidence: computational

Steps:
1. a nascent peptidoglycan with (L-alanyl-γ-D-glutamyl-meso-2,6-diaminopimeloyl-D-alanyl-D-alanine) pentapeptide + ditrans,octacis-undecaprenyldiphospho-[(N-acetyl-β-D-glucosaminyl)-(1,4)-]-N-acetyl-α-D-muramoyl-L-alanyl-γ-D-glutamyl-meso-2,6-diaminopimeloyl-D-alanyl-D-alanine => a nascent peptidoglycan with (L-alanyl-γ-D-glutamyl-meso-2,6-diaminopimeloyl-D-alanyl-D-alanine) pentapeptide + di-trans,octa-cis-undecaprenyl diphosphate (EC 2.4.1.129; RXN-16650)
   enzyme: penicillin-binding protein 1B MrcB, encoded by mrcB (SO_0633); located in inner membrane
   enzyme: monofunctional biosynthetic peptidoglycan transglycosylase MtgA, encoded by mtgA (SO_3735); located in inner membrane
   enzyme: peptidoglycan synthetase FtsI, encoded by ftsI (SO_4225); located in inner membrane
2. a nascent peptidoglycan with (L-alanyl-γ-D-glutamyl-meso-2,6-diaminopimeloyl-D-alanyl-D-alanine) pentapeptide + H2O => a nascent peptidoglycan with (L-alanyl-γ-D-glutamyl-meso-2,6-diaminopimeloyl-D-alanine) tetrapeptide + D-alanine (EC 3.4.16.4; RXN-16649)
   enzyme: D-alanyl-D-alanine carboxypeptidase DacA, encoded by dacA (SO_1164); located in inner membrane
   enzyme: D-alanyl-D-alanine carboxypeptidase DacB, encoded by dacB (SO_2394); located in periplasm
3. a nascent peptidoglycan with (L-alanyl-γ-D-glutamyl-meso-2,6-diaminopimeloyl-D-alanine) tetrapeptide + glycine => a nascent peptidoglycan with (L-alanyl-γ-D-glutamyl-meso-2,6-diaminopimeloyl-glycine) tetrapeptide + D-alanine (RXN-16665)
   enzyme: murein transpeptidase, encoded by ybiS (SO_3748); evidence: computational, PMID 15189570
4. a nascent peptidoglycan with (L-alanyl-γ-D-glutamyl-meso-2,6-diaminopimeloyl-glycine) tetrapeptide => a mature peptidoglycan with (L-alanyl-γ-D-glutamyl-meso-2,6-diaminopimeloyl-glycine) tetrapeptide + H+ + di-trans,octa-cis-undecaprenyl diphosphate (RXN-16691)
   no enzyme is linked to this step in the database
5. a nascent peptidoglycan with (L-alanyl-γ-D-glutamyl-meso-2,6-diaminopimeloyl-D-alanine) tetrapeptide + a peptidoglycan internal segment with (L-alanyl-γ-D-glutamyl-meso-2,6-diaminopimeloyl-D-alanine) tetrapeptide => a nascent peptidoglycan with L,D cross links (meso-diaminopimelate containing) + D-alanine (RXN-16660)
   enzyme: LD-transpeptidase ErfK/YbiS/YcfS/YnhG family, encoded by SO_2183
   enzyme: LD-transpeptidase YbiS, encoded by ybiS (SO_3748)
   follows step 2
6. a nascent peptidoglycan with L,D cross links (meso-diaminopimelate containing) => a mature peptidoglycan with L,D cross-links (meso-diaminopimelate containing) + di-trans,octa-cis-undecaprenyl diphosphate + H+ (RXN-16690)
   no enzyme is linked to this step in the database
7. a nascent peptidoglycan with (L-alanyl-γ-D-glutamyl-meso-2,6-diaminopimeloyl-D-alanine) tetrapeptide + H2O => a nascent peptidoglycan with (L-alanyl-γ-D-glutamyl-meso-2,6-diaminopimelate) tripeptide + D-alanine (EC 3.4.17.13; RXN-16664)
   enzyme: L,D-carboxypeptidase, encoded by ybiS (SO_3748); evidence: computational, PMID 15189570
   follows step 2
8. a nascent peptidoglycan with (L-alanyl-γ-D-glutamyl-meso-2,6-diaminopimelate) tripeptide => a mature peptidoglycan with (L-alanyl-γ-D-glutamyl-meso-2,6-diaminopimelate) tripeptide + di-trans,octa-cis-undecaprenyl diphosphate + H+ (RXN-16688)
   no enzyme is linked to this step in the database
9. a nascent peptidoglycan with (L-alanyl-γ-D-glutamyl-meso-2,6-diaminopimeloyl-D-alanine) tetrapeptide => a mature peptidoglycan with (L-alanyl-γ-D-glutamyl-meso-2,6-diaminopimeloyl-D-alanine) tetrapeptide + di-trans,octa-cis-undecaprenyl diphosphate + H+ (RXN-16687)
   no enzyme is linked to this step in the database
   follows step 2
10. a peptidoglycan internal segment with (L-alanyl-γ-D-glutamyl-meso-2,6-diaminopimeloyl-D-alanine) tetrapeptide + a nascent peptidoglycan with (L-alanyl-γ-D-glutamyl-meso-2,6-diaminopimeloyl-D-alanyl-D-alanine) pentapeptide => a nascent peptidoglycan with D,D cross-links (meso-diaminopimelate containing) + D-alanine (EC 3.4.16.4; RXN-16659)
   enzyme: D-alanyl-D-alanine carboxypeptidase DacA, encoded by dacA (SO_1164); located in inner membrane
   enzyme: D-alanyl-D-alanine carboxypeptidase DacB, encoded by dacB (SO_2394); located in periplasm
   follows step 1
11. a nascent peptidoglycan with D,D cross-links (meso-diaminopimelate containing) => a mature peptidoglycan with D,D cross-links (meso-diaminopimelate containing) + di-trans,octa-cis-undecaprenyl diphosphate + H+ (RXN-16689)
   no enzyme is linked to this step in the database
12. a nascent peptidoglycan with (L-alanyl-γ-D-glutamyl-meso-2,6-diaminopimeloyl-D-alanyl-D-alanine) pentapeptide => a mature peptidoglycan with (L-alanyl-γ-D-glutamyl-meso-2,6-diaminopimeloyl-D-alanyl-D-alanine) pentapeptide + di-trans,octa-cis-undecaprenyl diphosphate + H+ (RXN-16685)
   no enzyme is linked to this step in the database
   follows step 1

Genes (7): mrcB, mtgA, ftsI, dacA, dacB, ybiS, SO_2183
